EMBL GEMs Micromonospora lupini str Lupac 08: Folate Metabolism
Organism: Micromonospora lupini str Lupac 08
13 reactions and 15 genes.
The model file names no subsystems; reactions are grouped by the subsystem or pathway that their identifiers have in BiGG, VMH, KEGG or MetaCyc, so a group may be only a fragment of its pathway.

1. Glycolaldehyde dehydrogenase (GCALDD), EC 1.2.1.21
   Glycolaldehyde + H2O + Nicotinamide adenine dinucleotide => Glycolate + 2 H+ + Nicotinamide adenine dinucleotide - reduced  (cytosol)
   Genes: WP_007455491.1 or WP_007457069.1 or WP_007458079.1

2. Glycine Cleavage System (GLYCL), EC 2.1.2.10
   Glycine + Nicotinamide adenine dinucleotide + 5,6,7,8-Tetrahydrofolate => CO2 + 5,10-Methylenetetrahydrofolate + Nicotinamide adenine dinucleotide - reduced + Ammonium  (cytosol)
   Genes: WP_007460354.1

3. Methylenetetrahydrofolate dehydrogenase (NADP) (MTHFD), EC 1.5.1.5
   5,10-Methylenetetrahydrofolate + Nicotinamide adenine dinucleotide phosphate <=> 5,10-Methenyltetrahydrofolate + Nicotinamide adenine dinucleotide phosphate - reduced  (cytosol)
   Genes: WP_007456848.1 or WP_039909011.1

4. Methenyltetrahydrofolate cyclohydrolase (MTHFC), EC 3.5.4.9
   H2O + 5,10-Methenyltetrahydrofolate <=> 10-Formyltetrahydrofolate + H+  (cytosol)
   Genes: WP_007456848.1 or WP_039909011.1

5. Tetrahydrofolate aminomethyltransferase (THFAT), EC 2.1.2.10
   H2O + 5,10-Methenyltetrahydrofolate => 5-Formyltetrahydrofolate + H+  (cytosol)
   Genes: WP_007460592.1 or WP_007464531.1

6. Aminomethyltransferase (FOMETRi), EC 2.1.2.10
   5-Formyltetrahydrofolate + H+ => H2O + 5,10-Methenyltetrahydrofolate  (cytosol)
   Genes: WP_039906651.1

7. 5 formethyltetrahydrofolate cyclo ligase (FTHFCL), EC 6.3.3.2
   5-Formyltetrahydrofolate + ATP => ADP + 5,10-Methenyltetrahydrofolate + Phosphate  (cytosol)
   Genes: WP_007455329.1

8. Methylenetetrahydrofolate dehydrogenase  NAD (MTHFD2i), EC 1.5.1.15
   5,10-Methylenetetrahydrofolate + Nicotinamide adenine dinucleotide => 5,10-Methenyltetrahydrofolate + Nicotinamide adenine dinucleotide - reduced  (cytosol)
   Genes: WP_007464019.1 or WP_039909011.1

9. 5,10-methylenetetrahydrofolate reductase (NADH) (MTHFR2), EC 1.5.1.20
   2 H+ + 5,10-Methylenetetrahydrofolate + Nicotinamide adenine dinucleotide - reduced => 5-Methyltetrahydrofolate + Nicotinamide adenine dinucleotide  (cytosol)
   Genes: WP_007463083.1

10. 5,10-methylenetetrahydrofolate reductase (NADH) (MTHFR2_1), EC 1.5.1.20
   H+ + 5,10-Methylenetetrahydrofolate + Nicotinamide adenine dinucleotide - reduced => 5-Methyltetrahydrofolate + Nicotinamide adenine dinucleotide  (cytosol)
   Genes: WP_007463083.1

11. 5 10 methylenetetrahydrofolatereductase  NADPH (MTHFR3), EC 1.5.1.20
   2 H+ + 5,10-Methylenetetrahydrofolate + Nicotinamide adenine dinucleotide phosphate - reduced => 5-Methyltetrahydrofolate + Nicotinamide adenine dinucleotide phosphate  (cytosol)
   Genes: WP_007463083.1

12. 2-amino-4-hydroxy-6-hydroxymethyldihydropteridine diphosphokinase (HPPK)
   ATP + 2 Amino 4 hydroxy 6 hydroxymethyl 7 8 dihydropteridine => AMP + H+ + 2 Amino 4 hydroxy 6 hydroxymethyl 7 8 dihydropteridine diphosphate  (cytosol)
   Genes: WP_007466094.1

13. Dihydropteroate synthase (FOLD3), EC 2.5.1.15
   4-Aminobenzoate + 2 Amino 4 hydroxy 6 hydroxymethyl 7 8 dihydropteridine diphosphate => Dihydropteroate + Diphosphate  (cytosol)
   Genes: WP_007455226.1 or WP_007466098.1